Pantothenate biosynthesis III

Organism: Trifolium pratense
Source: Plant Reactome R-TPR-1119568; GO: pantothenate biosynthetic process (GO:0015940)

Inferred computationally, by protein orthology, from the curated rice pathway; names of forms and residue numbers follow that pathway's proteins.

Part of: Cofactor biosyntheses

Steps:

(1) pantoyl lactone+beta-alanine->pantothenate
Reaction: pantoyl lactone + b-Ala => PanK
Takes place in: cytosol
Enzyme or catalyst: Tp57577_TGAC_v2_gene15281, pantoate-beta-alanine ligase activity (EC 6.3.2.1)
Where:
  pantoyl lactone = (R)-pantolactone
  b-Ala = beta-alanine zwitterion
  PanK = (R)-pantothenate
Leads on, in another pathway, to: Pantothenate kinase (in Pantothenate and coenzyme A biosynthesis III)

Genes (1): Tp57577_TGAC_v2_gene15281